Organism: Homo sapiens
Evidence: text mining, prediction, high-throughput screens or automatic expansion of pathway diagrams; not curated as such by hand

Text-mined or predicted regulation:
- CSNK1E (Casein kinase I isoform epsilon) acts on [this gene product] [NetworKIN; PMID 17570479]
- CSNK2A2 (Casein kinase II subunit alpha') acts on [this gene product] [NetworKIN; PMID 17570479]
- PRKCZ (Protein kinase C zeta type) acts on [this gene product] [NetworKIN; PMID 17570479]
- RPS6KA3 (Ribosomal protein S6 kinase alpha-3) acts on [this gene product] [NetworKIN; PMID 17570479]
- Transcription factors without a cited paper, each regulates transcription of [this gene product]: E2F1, ETS1, FOS, FOXA1, GATA2, GATA3, TFAP2C [PAZAR, DoRothEA confidence D]

Target: PRKAR2A
Identifier: P13861
Protein name: cAMP-dependent protein kinase type II-alpha regulatory subunit